trehalose degradation V in Hypericibacter adhaerens
Subsystem of Hypericibacter-adhaerens (paromita98/RECONSTRUCTION-OF-GENOME-SCALE-METABOLIC-MODEL), a genome-scale metabolic model of Hypericibacter adhaerens. It holds 8 reactions and 1 gene.

reaction | equation | compartment | EC | gene rule | PMID
rxn00216_c0: ATP:D-glucose 6-phosphotransferase | D-Glucose + ATP → H+ + ADP + D-glucose-6-phosphate | cytosol | 2.7.1.1, 2.7.1.2 | NZ_CP042582_1_3193276_3194184 | -
rxn00704_c0: alpha-D-Glucose 1-phosphate 1,6-phosphomutase | Glucose-1-phosphate ⇌ D-glucose-6-phosphate | cytosol | 5.4.2.2, 2.7.5.1 | - | -
rxn00778_c0: D-Ribose 1,5-phosphomutase | Ribose 1-phosphate ⇌ ribose-5-phosphate | cytosol | 5.4.2.2, 2.7.5.1 | - | -
rxn01169_c0: ATP:beta-D-glucose 6-phosphotransferase | ATP + beta-D-Glucose → H+ + ADP + beta-D-Glucose 6-phosphate | cytosol | 2.7.1.1, 2.7.1.2 | NZ_CP042582_1_3193276_3194184 | -
rxn12204_c0: alpha-D-glucose 1,6-phosphomutase | Glucose-1-phosphate ⇌ beta-D-Glucose 6-phosphate | cytosol | 5.4.2.2, 2.7.5.1 | - | -
rxn02379_c0: alpha-D-Hexose 1-phosphate 1,6-phosphomutase | alpha-D-Hexose 1-phosphate ⇌ alpha-D-Hexose 6-phosphate | cytosol | 5.4.2.2, 2.7.5.1 | - | -
rxn15115_c0: D-Ribose 1,5-phosphomutase | Ribose 1-phosphate ⇌ alpha-D-Ribose 5-phosphate | cytosol | 5.4.2.2, 2.7.5.1 | - | -
rxn15249_c0: ATP:alpha-D-glucose 6-phosphotransferase | ATP + ALPHA-D-GLUCOSE → H+ + ADP + 6-O-phosphonato-alpha-D-glucopyranose | cytosol | 2.7.1.1, 2.7.1.2 | NZ_CP042582_1_3193276_3194184 | -